D-alanine biosynthesis in Hassallia byssoidea VB512170

Class: Amino-acid biosynthesis. Proteins placed by automatic annotation (unreviewed entries).

Sub-pathway: D-alanine from L-alanine
Step 1 of 1: alanine racemase (EC 5.1.1.1). Genes: PI95_019965 (A0A846HCU8)
  L-alanine = D-alanine [RHEA:20249]
